Organism: Sulfodiicoccus acidiphilus. Proteins placed by automatic annotation (unreviewed entries).

Other members. Genes: HS1genome_0992 (A0A348B351)

Pathway: protein glycosylation (protein modification) in Sulfodiicoccus acidiphilus.
